Exopolysaccharide biosynthesis - Microbacterium proteolyticum
KEGG pathway mprl00543
Organism: Microbacterium proteolyticum (Prokaryotes > Bacteria > Actinomycetota > Microbacterium)
The steps and any description are KEGG's general ones. This genome's genes are matched to them by orthology.
Only part of this genome's gene assignments is listed here.
Class: Metabolism > Glycan biosynthesis and metabolism

Extracellular polysaccharides or exopolysaccharides (EPS) are diverse macromolecules synthesized by microorganisms and secreted into the surrounding environment. Major parts of biofilms for bacterial communities are formed by exopolysaccharides, such as colonic acid, alginate, Psl polysaccharide, poly-N-acetyl-glucosamine and vibrio polysaccharide. Other examples of EPSs include amylovoran and stewartan in plant-pathogenic bacteria, as well as industrially used xanthan.

## Genes
epsC (AB0870_04870): serine O-acetyltransferase [K00640; EC 2.3.1.30]
AB0870_04890: MraY family glycosyltransferase [K02851; EC 2.7.8.33, 2.7.8.35]
